Phenylalanine metabolism in Penicillium roqueforti
Subsystem of Proqueforti (Penicillium-GEMs), a genome-scale metabolic model of Penicillium roqueforti. It holds 7 reactions and 8 genes.
The model file names no subsystems; reactions are grouped by the subsystem or pathway that their identifiers have in BiGG, VMH, KEGG or MetaCyc, so a group may be only a fragment of its pathway.

1. no name COUMARATE-REDUCTASE-RXN (COUMARATE-REDUCTASE-RXN)
   melilotate + NAD+ ⇌ 2-coumarate + H+ + NADH  (CCO-CYTOSOL)
   Genes: LCP9604111_5502 [PROQFM164_S01g003221]

2. no name HIPPURATE-HYDROLASE-RXN (HIPPURATE-HYDROLASE-RXN)
   H2O + hippurate → glycine + benzoate  (CCO-CYTOSOL)
   Genes: LCP9604111_1499 [PROQFM164_S01g001804]

3. no name RXN-17130 (RXN-17130)
   oxygen + H2O + L-phenylalanine → hydrogen peroxide + H+ + ammonia + 2-oxo-3-phenylpropanoate  (CCO-CYTOSOL)
   Genes: PROQFM164_S02g000358

4. no name PHEAMINOTRANS-ENZRXN (PHEAMINOTRANS-RXN)
   L-glutamate + 2-oxo-3-phenylpropanoate ⇌ 2-oxoglutarate + L-phenylalanine  (CCO-CYTOSOL)
   Genes: PROQFM164_S05g000614

5. no name PHENYLALANINE-2-MONOOXYGENASE-RXN (PHENYLALANINE-2-MONOOXYGENASE-RXN)
   L-phenylalanine + oxygen → 2-phenylacetamide + H2O + CO2  (CCO-CYTOSOL)
   Genes: PROQFM164_S03g000988

6. no name RXN-12492 (RXN-12492)
   2-phenylacetamide + H2O ⇌ phenylacetate + ammonium  (CCO-CYTOSOL)
   Genes: LCP9604111_9024 [PROQFM164_S06g000576]

7. no name RXN-12489 (RXN-12489)
   H+ + NADH + oxygen + phenylacetate → H2O + NAD+ + 2-hydroxyphenylacetate  (CCO-CYTOSOL)
   Genes: LCP9604111_4315 [PROQFM164_S01g000920] or PROQFM164_S02g000174

Genes: LCP9604111_5502, PROQFM164_S02g000358, PROQFM164_S03g000988, LCP9604111_9024, LCP9604111_4315, PROQFM164_S02g000174, PROQFM164_S05g000614, LCP9604111_1499